Organism: Quercus lobata
Source: MapMan bin assignment (PLAZA 5.0)

Genes assigned to this bin (3):
- LOC115983353 (SNF2 domain-containing protein CLASSY 3-like)
- QL05p067774
- QL12p008403

MapMan bin: RNA processing > mRNA silencing > transacting siRNA pathway > regulatory protein (CLSY3/4)
Identifier: 16.9.1.2
Parent bin: RNA processing > mRNA silencing > transacting siRNA pathway
